A KEGG organism pathway
Organism: Streptomyces cavourensis (Prokaryotes > Bacteria > Actinomycetota > Streptomyces)
Genes are placed on KEGG's reference pathway by orthology. The organism may not use every step.

## Reactions
* O-1-Alk-1-enyl-2-acyl-sn-glycero-3-phosphoethanolamine => 1-Alkenyl-2-acylglycerol. O-1-Alk-1-enyl-2-acyl-sn-glycero-3-phosphoethanolamine + H2O <=> 1-Alkenyl-2-acylglycerol + Ethanolamine phosphate (R07381, EC 3.1.4.3). Catalysed by phospholipase C: CVT27_24830, CVT27_30370.
* Acylglycerone phosphate => O-Alkylglycerone phosphate. Acylglycerone phosphate + Long-chain alcohol <=> O-Alkylglycerone phosphate + Long-chain acid anion (R04311, EC 2.5.1.26). Catalysed by alkyldihydroxyacetonephosphate synthase: CVT27_00205.

The pathway described above: Ether lipid metabolism - Streptomyces cavourensis
KEGG pathway scav00565
Class: Metabolism > Lipid metabolism
